Pathway: Butanoate metabolism - Proteus terrae subsp. cibarius
KEGG pathway pcib00650
Organism: Proteus terrae subsp. cibarius (Prokaryotes > Bacteria > Enterobacteria > Proteus)
The steps and any description are KEGG's general ones. This genome's genes are matched to them by orthology.
Class: Metabolism > Carbohydrate metabolism

Reactions:
- Succinate semialdehyde => Succinate. Succinate semialdehyde + NAD+ + H2O <=> Succinate + NADH + H+ (R00713, EC 1.2.1.16). Catalysed by succinate-semialdehyde dehydrogenase / glutarate-semialdehyde dehydrogenase: F9282_01285.
- Succinate semialdehyde => Succinate. Succinate semialdehyde + NADP+ + H2O <=> Succinate + NADPH + H+ (R00714, EC 1.2.1.16, 1.2.1.79). Catalysed by succinate-semialdehyde dehydrogenase / glutarate-semialdehyde dehydrogenase: F9282_01285.
- Succinate <=> Fumarate. Quinone + Succinate <=> Hydroquinone + Fumarate (R02164, EC 1.3.5.1). Catalysed by succinate dehydrogenase flavoprotein subunit: sdhA (F9282_05005); succinate dehydrogenase iron-sulfur subunit: F9282_05010; succinate dehydrogenase cytochrome b subunit: sdhC (F9282_04995); succinate dehydrogenase membrane anchor subunit: sdhD (F9282_05000); succinate dehydrogenase flavoprotein subunit: frdA (F9282_02135); succinate dehydrogenase iron-sulfur subunit: F9282_02130; succinate dehydrogenase subunit C: frdC (F9282_02125); succinate dehydrogenase subunit D: frdD (F9282_02120).
- Pyruvate => Acetyl-CoA. Acetyl-CoA + Formate <=> CoA + Pyruvate (R00212, EC 2.3.1.54). Catalysed by formate C-acetyltransferase: pflB (F9282_05770).
- Pyruvate => (S)-2-Acetolactate. (S)-2-Acetolactate + CO2 <=> 2 Pyruvate (R00226, EC 2.2.1.6). Catalysed by acetolactate synthase I/II/III large subunit: ilvB (F9282_01780), F9282_00900, alsS (F9282_10275); acetolactate synthase I/III small subunit: ilvN (F9282_01785); acetolactate synthase II small subunit: ilvM (F9282_00905).
- (S)-2-Acetolactate => (R)-Acetoin. (S)-2-Acetolactate <=> (R)-Acetoin + CO2 (R02948, EC 4.1.1.5). Catalysed by acetolactate decarboxylase: budA (F9282_10270).
- Butanal => Butanoyl-CoA. Butanal + CoA + NAD+ <=> Butanoyl-CoA + NADH + H+ (R01172, EC 1.2.1.10). Catalysed by acetaldehyde dehydrogenase (acetylating): F9282_17425; acetaldehyde dehydrogenase / alcohol dehydrogenase: adhE (F9282_10655).
- Crotonoyl-CoA <=> (S)-3-Hydroxybutanoyl-CoA. (S)-3-Hydroxybutanoyl-CoA <=> Crotonoyl-CoA + H2O (R03026, EC 4.2.1.17). Catalysed by 3-hydroxyacyl-CoA dehydrogenase / enoyl-CoA hydratase / 3-hydroxybutyryl-CoA epimerase: fadJ (F9282_12705); 3-hydroxyacyl-CoA dehydrogenase / enoyl-CoA hydratase / 3-hydroxybutyryl-CoA epimerase / enoyl-CoA isomerase: fadB (F9282_01925).
- (S)-3-Hydroxybutanoyl-CoA <=> Acetoacetyl-CoA. (S)-3-Hydroxybutanoyl-CoA + NAD+ <=> Acetoacetyl-CoA + NADH + H+ (R01975, EC 1.1.1.35). Catalysed by 3-hydroxyacyl-CoA dehydrogenase / enoyl-CoA hydratase / 3-hydroxybutyryl-CoA epimerase: fadJ; 3-hydroxyacyl-CoA dehydrogenase / enoyl-CoA hydratase / 3-hydroxybutyryl-CoA epimerase / enoyl-CoA isomerase: fadB.
- (S)-3-Hydroxybutanoyl-CoA <=> (R)-3-Hydroxybutanoyl-CoA (R03276, EC 5.1.2.3). Catalysed by 3-hydroxyacyl-CoA dehydrogenase / enoyl-CoA hydratase / 3-hydroxybutyryl-CoA epimerase: fadJ; 3-hydroxyacyl-CoA dehydrogenase / enoyl-CoA hydratase / 3-hydroxybutyryl-CoA epimerase / enoyl-CoA isomerase: fadB.
